Mannose type O-glycan biosynthesis - Mercenaria mercenaria (northern quahog)
KEGG pathway mmer00515
Organism: Mercenaria mercenaria (northern quahog) (Eukaryotes > Animals > other Protostomes > Mollusks)
Derived from the reference map by orthology, which does not show that the pathway is active here.
Class: Metabolism > Glycan biosynthesis and metabolism

O-glycan biosynthesis, mannose type (core M3) (module M00872, partly present)
1. Dolichyl phosphate D-mannose + [Protein]-L-serine => (Man)1 (Ser/Thr)1. Dolichyl phosphate D-mannose + [Protein]-L-serine <=> Dolichyl phosphate + G13027 (R07620, EC 2.4.1.109). Catalysed by dolichyl-phosphate-mannose-protein mannosyltransferase: 123527281.
2. (Man)1 (Ser/Thr)1 => (GlcNAc)1 (Man)1 (Ser/Thr)1. UDP-N-acetyl-D-glucosamine + G13027 <=> UDP + G13087 (R11407, EC 2.4.1.312). Catalysed by protein O-mannose beta-1,4-N-acetylglucosaminyltransferase: 123549317.
3. (GlcNAc)1 (Man)1 (Ser/Thr)1 => O-mannose core M3. G13087 + UDP-N-acetyl-D-galactosamine <=> O-mannose core M3 + UDP (R12292, EC 2.4.1.313). Catalysed by beta-1,3-N-acetylgalactosaminyltransferase 2: 123546429.
4. O-mannose core M3 => Phospho-core M3. Reaction R12293. No gene is listed for this step.
5. New starting compound: CTP + D-Ribitol 5-phosphate => CDP-ribitol. CTP + D-Ribitol 5-phosphate <=> Diphosphate + CDP-ribitol (R02921, EC 2.7.7.40). Catalysed by D-ribitol-5-phosphate cytidylyltransferase: 123561512.
6. CDP-ribitol + Phospho-core M3 => (GalNAc)1 (GlcNAc)1 (Man)1 (Rib-ol)1 (P)2 (Ser/Thr)1. Phospho-core M3 + CDP-ribitol <=> G13093 + CMP (R12294, EC 2.7.8.-). Catalysed by fukutin: 123525602.
7. (GalNAc)1 (GlcNAc)1 (Man)1 (Rib-ol)1 (P)2 (Ser/Thr)1 => (GalNAc)1 (GlcNAc)1 (Man)1 (Rib-ol)2 (P)3 (Ser/Thr)1. G13093 + CDP-ribitol <=> G13094 + CMP (R12295, EC 2.7.8.-). Catalysed by fukutin-related protein: 123565816.
8. (GalNAc)1 (GlcNAc)1 (Man)1 (Rib-ol)2 (P)3 (Ser/Thr)1 => (GalNAc)1 (GlcNAc)1 (Man)1 (Rib-ol)2 (Xyl)1 (P)3 (Ser/Thr)1. UDP-D-xylose + G13094 <=> UDP + G13095 (R12244, EC 2.4.2.61). Catalysed by alpha-dystroglycan beta1,4-xylosyltransferase: 123529023.
9. (GalNAc)1 (GlcNAc)1 (Man)1 (Rib-ol)2 (Xyl)1 (P)3 (Ser/Thr)1 => (GalNAc)1 (GlcA)1 (GlcNAc)1 (Man)1 (Rib-ol)2 (Xyl)1 (P)3 (Ser/Thr)1. G13095 + UDP-D-glucuronate <=> G13096 + UDP (R12296, EC 2.4.1.-). Catalysed by beta-1,4-glucuronyltransferase 1: 123544167.
10. (GalNAc)1 (GlcA)1 (GlcNAc)1 (Man)1 (Rib-ol)2 (Xyl)1 (P)3 (Ser/Thr)1 => (GalNAc)1 (GlcA)1 (GlcNAc)1 (Man)1 (Rib-ol)2 (Xyl)2 (P)3 (Ser/Thr)1. G13096 + UDP-D-xylose <=> G13097 + UDP (R12297, EC 2.4.2.-). Catalysed by glycosyltransferase-like protein LARGE: 123535606.
11. (GalNAc)1 (GlcA)1 (GlcNAc)1 (Man)1 (Rib-ol)2 (Xyl)2 (P)3 (Ser/Thr)1 => (GalNAc)1 (GlcA)2 (GlcNAc)1 (Man)1 (Rib-ol)2 (Xyl)2 (P)3 (Ser/Thr)1. G13097 + UDP-D-glucuronate <=> G13098 + UDP (R12298, EC 2.4.1.-). Catalysed by glycosyltransferase-like protein LARGE: 123535606.

Further reactions
- (Man)1 (Ser/Thr)1 => (GlcNAc)1 (Man)1 (Ser/Thr)1. UDP-N-acetyl-D-glucosamine + G13027 <=> UDP + G13026 (R07619, EC 2.4.1.-). Catalysed by beta-1,2-N-acetylglucosaminyltransferase: 123524003.

Other genes on the map
- 123523476: beta-1,4-galactosyltransferase 3-like [K07966; EC 2.4.1.22, 2.4.1.90, 2.4.1.38, 2.4.1.-]
- 123551421: beta-1,4-N-acetylgalactosaminyltransferase bre-4-like [K07966; EC 2.4.1.22, 2.4.1.90, 2.4.1.38, 2.4.1.-]
- 123532524: beta-1,4-N-acetylgalactosaminyltransferase bre-4-like isoform X1 [K07968; EC 2.4.1.90, 2.4.1.38, 2.4.1.-]
